Methylglyoxal degradation in Bordetella flabilis

Class: Secondary metabolite metabolism. Proteins placed by automatic annotation (unreviewed entries).

Sub-pathway: (R)-lactate from methylglyoxal
Step 1 of 2: lactoylglutathione lyase (EC 4.4.1.5). Genes: BAU07_20310 (A0A193GHT1)
  (R)-S-lactoylglutathione = methylglyoxal + glutathione [RHEA:19069]
Step 2 of 2: hydroxyacylglutathione hydrolase (EC 3.1.2.6). Genes: gloB (BAU07_22330, A0A193GMW8)
  an S-(2-hydroxyacyl)glutathione + H2O = a 2-hydroxy carboxylate + glutathione + H(+) [RHEA:21864]
